L-arginine biosynthesis in Duganella radicis

Class: Amino-acid biosynthesis. Proteins placed by automatic annotation (unreviewed entries).

Sub-pathway: N(2)-acetyl-L-ornithine from L-glutamate
Step 1 of 4: amino-acid N-acetyltransferase (EC 2.3.1.1). Genes: argA (GM676_24505, A0A6L6PNN3)
  L-glutamate + acetyl-CoA = N-acetyl-L-glutamate + CoA + H(+) [RHEA:24292]
Step 1 of 4: amino-acid N-acetyltransferase (EC 2.3.1.1); glutamate N-acetyltransferase (EC 2.3.1.35). Genes: argJ (GM676_06865, A0A6L6PE13)
  L-glutamate + acetyl-CoA = N-acetyl-L-glutamate + CoA + H(+) [RHEA:24292]
  N(2)-acetyl-L-ornithine + L-glutamate = N-acetyl-L-glutamate + L-ornithine [RHEA:15349]
Step 2 of 4: acetylglutamate kinase (EC 2.7.2.8). Genes: argB (GM676_16085, A0A6L6PLQ9)
  N-acetyl-L-glutamate + ATP = N-acetyl-L-glutamyl 5-phosphate + ADP [RHEA:14629]
Step 3 of 4: N-acetyl-gamma-glutamyl-phosphate reductase (EC 1.2.1.38). Genes: argC (GM676_11635, A0A6L6PGN5)
  N-acetyl-L-glutamate 5-semialdehyde + phosphate + NADP(+) = N-acetyl-L-glutamyl 5-phosphate + NADPH + H(+) [RHEA:21588]
Step 4 of 4: acetylornithine transaminase (EC 2.6.1.11). Genes: argD (GM676_14630, A0A6L6PJM9)
  N(2)-acetyl-L-ornithine + 2-oxoglutarate = N-acetyl-L-glutamate 5-semialdehyde + L-glutamate [RHEA:18049]

Sub-pathway: carbamoyl phosphate from bicarbonate
Step 1 of 1: carbamoyl-phosphate synthase (glutamine-hydrolyzing) (EC 6.3.5.5). Genes: carA (GM676_04725, A0A6L6PE84)
  hydrogencarbonate + L-glutamine + 2 ATP + H2O = carbamoyl phosphate + L-glutamate + 2 ADP + phosphate + 2 H(+) [RHEA:18633]
  L-glutamine + H2O = L-glutamate + NH4(+) [RHEA:15889]
Step 1 of 1: carbamoyl-phosphate synthase (glutamine-hydrolyzing) (EC 6.3.5.5); carbamoyl-phosphate synthase (ammonia) (EC 6.3.4.16). Genes: carB (GM676_04730, A0A6L6PCS6)
  hydrogencarbonate + L-glutamine + 2 ATP + H2O = carbamoyl phosphate + L-glutamate + 2 ADP + phosphate + 2 H(+) [RHEA:18633]
  hydrogencarbonate + NH4(+) + 2 ATP = carbamoyl phosphate + 2 ADP + phosphate + 2 H(+) [RHEA:18029]

Sub-pathway: L-arginine from L-ornithine and carbamoyl phosphate
Step 1 of 3: ornithine carbamoyltransferase (EC 2.1.3.3). Genes: argF (GM676_16980, A0A6L6PKQ6)
  carbamoyl phosphate + L-ornithine = L-citrulline + phosphate + H(+) [RHEA:19513]
Step 2 of 3: argininosuccinate synthase (EC 6.3.4.5). Genes: argG (GM676_16975, A0A6L6PJK1)
  L-citrulline + L-aspartate + ATP = 2-(N(omega)-L-arginino)succinate + AMP + diphosphate + H(+) [RHEA:10932]
Step 3 of 3: argininosuccinate lyase (EC 4.3.2.1). Genes: argH (GM676_27210, A0A6L6PQ71)
  2-(N(omega)-L-arginino)succinate = fumarate + L-arginine [RHEA:24020]
